# Thiamine metabolism - Rhodospirillum centenum
KEGG pathway rce00730
Organism: Rhodospirillum centenum (Prokaryotes > Bacteria > Alphaproteobacteria > Rhodospirillum)
Projected from a reference pathway through KEGG orthologs, so not all of it need apply to this organism.
Class: Metabolism > Metabolism of cofactors and vitamins

Thiamine biosynthesis, prokaryotes, AIR (+ DXP/glycine) => TMP/TPP (module M00895, partly present)
1. Sulfur-carrier protein => Adenylyl-[sulfur-carrier protein]. Reaction R07459. No gene is listed for this step.
2. Adenylyl-[sulfur-carrier protein] => Thiocarboxy-[sulfur-carrier protein]. Reaction R07461. No gene is listed for this step.
3. New starting compound: Glycine => Iminoglycine. Glycine + Oxygen <=> Iminoglycine + Hydrogen peroxide (R07463, EC 1.4.3.19). Catalysed by glycine oxidase: thiO (RC1_3102).
4. 1-Deoxy-D-xylulose 5-phosphate + Iminoglycine + Thiocarboxy-[sulfur-carrier protein] => 2-[(2R,5Z)-2-Carboxy-4-methylthiazol-5(2H)-ylidene]ethyl phosphate. 1-Deoxy-D-xylulose 5-phosphate + Iminoglycine + Thiocarboxy-[sulfur-carrier protein] <=> 2-[(2R,5Z)-2-Carboxy-4-methylthiazol-5(2H)-ylidene]ethyl phosphate + Sulfur-carrier protein + 2 H2O (R10247, EC 2.8.1.10). Catalysed by thiazole synthase: thiG (RC1_3100).
5. 2-[(2R,5Z)-2-Carboxy-4-methylthiazol-5(2H)-ylidene]ethyl phosphate => 2-(2-Carboxy-4-methylthiazol-5-yl)ethyl phosphate. Reaction R09977. No gene is listed for this step.
6. New starting compound: Aminoimidazole ribotide => 4-Amino-2-methyl-5-(phosphooxymethyl)pyrimidine. Aminoimidazole ribotide + S-Adenosyl-L-methionine <=> 4-Amino-2-methyl-5-(phosphooxymethyl)pyrimidine + 5'-Deoxyadenosine + L-Methionine + Formate + CO (R03472, EC 4.1.99.17). Catalysed by phosphomethylpyrimidine synthase: thiC (RC1_3970).
7. 4-Amino-2-methyl-5-(phosphooxymethyl)pyrimidine => 4-Amino-5-hydroxymethyl-2-methylpyrimidine diphosphate. ATP + 4-Amino-2-methyl-5-(phosphooxymethyl)pyrimidine <=> ADP + 4-Amino-5-hydroxymethyl-2-methylpyrimidine diphosphate (R04509, EC 2.7.4.7). Catalysed by hydroxymethylpyrimidine/phosphomethylpyrimidine kinase: thiD (RC1_1793).
8. 4-Amino-5-hydroxymethyl-2-methylpyrimidine diphosphate + 2-(2-Carboxy-4-methylthiazol-5-yl)ethyl phosphate => Thiamin monophosphate. 4-Amino-5-hydroxymethyl-2-methylpyrimidine diphosphate + 2-(2-Carboxy-4-methylthiazol-5-yl)ethyl phosphate <=> Thiamin monophosphate + Diphosphate + CO2 (R10712, EC 2.5.1.3). Catalysed by thiamine-phosphate pyrophosphorylase: thiE (RC1_1824).
9. Thiamin monophosphate => Thiamin diphosphate. ATP + Thiamin monophosphate <=> ADP + Thiamin diphosphate (R00617, EC 2.7.4.16). Catalysed by thiamine-monophosphate kinase: thiL (RC1_1335).

Thiamine salvage pathway, HMP/HET => TMP (module M00899, partly present)
1. 5-(2-Hydroxyethyl)-4-methylthiazole => 4-Methyl-5-(2-phosphooxyethyl)thiazole. Reaction R04448. No gene is listed for this step.
2. New starting compound: 4-Amino-5-hydroxymethyl-2-methylpyrimidine => 4-Amino-2-methyl-5-(phosphooxymethyl)pyrimidine. ATP + 4-Amino-5-hydroxymethyl-2-methylpyrimidine <=> ADP + 4-Amino-2-methyl-5-(phosphooxymethyl)pyrimidine (R03471, EC 2.7.1.49). Catalysed by hydroxymethylpyrimidine/phosphomethylpyrimidine kinase: thiD.
3. 4-Amino-2-methyl-5-(phosphooxymethyl)pyrimidine => 4-Amino-5-hydroxymethyl-2-methylpyrimidine diphosphate. Reaction R04509 (thiD), as in step 7 of module M00895.
4. 4-Amino-5-hydroxymethyl-2-methylpyrimidine diphosphate + 4-Methyl-5-(2-phosphooxyethyl)thiazole => Thiamin monophosphate. 4-Amino-5-hydroxymethyl-2-methylpyrimidine diphosphate + 4-Methyl-5-(2-phosphooxyethyl)thiazole <=> Diphosphate + Thiamin monophosphate (R03223, EC 2.5.1.3). Catalysed by thiamine-phosphate pyrophosphorylase: thiE.

Further reactions
* Thiamin diphosphate => Thiamin triphosphate. Thiamin diphosphate + ADP <=> Thiamin triphosphate + AMP (R11319, EC 2.7.4.3). Catalysed by adenylate kinase: RC1_0732.
* Thiamine => 4-Amino-5-hydroxymethyl-2-methylpyrimidine + 5-(2-Hydroxyethyl)-4-methylthiazole. Thiamine + H2O <=> 4-Amino-5-hydroxymethyl-2-methylpyrimidine + 5-(2-Hydroxyethyl)-4-methylthiazole + H+ (R02133, EC 3.5.99.2). Catalysed by thiaminase (transcriptional activator TenA): RC1_1613.
* 4-Amino-5-aminomethyl-2-methylpyrimidine => 4-Amino-5-hydroxymethyl-2-methylpyrimidine. 4-Amino-5-aminomethyl-2-methylpyrimidine + H2O <=> 4-Amino-5-hydroxymethyl-2-methylpyrimidine + Ammonia (R09993, EC 3.5.99.2). Catalysed by thiaminase (transcriptional activator TenA): RC1_1613.
* D-Glyceraldehyde 3-phosphate + Pyruvate => 1-Deoxy-D-xylulose 5-phosphate. Pyruvate + D-Glyceraldehyde 3-phosphate <=> 1-Deoxy-D-xylulose 5-phosphate + CO2 (R05636, EC 2.2.1.7). Catalysed by 1-deoxy-D-xylulose-5-phosphate synthase: dxs (RC1_0565).
* [Enzyme]-cysteine + L-Cysteine => [Enzyme]-S-sulfanylcysteine. [Enzyme]-cysteine + L-Cysteine <=> [Enzyme]-S-sulfanylcysteine + L-Alanine (R07460, EC 2.8.1.7). Catalysed by cysteine desulfurase: nifS (RC1_1616), nifS (RC1_0478).
